Pathway: Mycolic acid biosynthesis - Acetobacter ascendens
KEGG pathway aasc00074
Organism: Acetobacter ascendens (Prokaryotes > Bacteria > Alphaproteobacteria > Acetobacter)
Projected from a reference pathway through KEGG orthologs, so not all of it need apply to this organism.
Class: Metabolism > Lipid metabolism

Reactions:
  Malonyl-CoA + Acyl-carrier protein => Malonyl-[acyl-carrier protein]. Malonyl-CoA + Acyl-carrier protein <=> CoA + Malonyl-[acyl-carrier protein] (R01626, EC 2.3.1.39). Catalysed by [acyl-carrier-protein] S-malonyltransferase: A4S02_03835.
  Apo-[acyl-carrier protein] => Acyl-carrier protein. CoA + Apo-[acyl-carrier protein] <=> Adenosine 3',5'-bisphosphate + Acyl-carrier protein (R01625, EC 2.7.8.7). Catalysed by holo-[acyl-carrier protein] synthase: A4S02_01245.

Other genes on the map:
  A4S02_03825: acyl carrier protein [K02078]
  A4S02_06245: acyl carrier protein [K02078]
